Organism: Citrus clementina
Source: MapMan bin assignment (PLAZA 5.0)

2-keto acid transporter (5):
- LOC18042259 (probable sodium/metabolite cotransporter BASS1, chloroplastic)
- LOC18046657 (probable sodium/metabolite cotransporter BASS6, chloroplastic)
- LOC18055580 (sodium/pyruvate cotransporter BASS2, chloroplastic)
- LOC18048716 (probable sodium/metabolite cotransporter BASS1, chloroplastic)
- LOC18052569 (probable sodium/metabolite cotransporter BASS3, chloroplastic)

Small transporter (1):
- LOC18045006 (probable sodium/metabolite cotransporter BASS4, chloroplastic)

MapMan bin: Solute transport > carrier-mediated transport > BART superfamily > BASS family
Identifier: 24.2.5.1
Parent bin: Solute transport > carrier-mediated transport > BART superfamily
Child terms with annotated genes: Solute transport > carrier-mediated transport > BART superfamily > BASS family > 2-keto acid transporter (BAT) (5); Solute transport > carrier-mediated transport > BART superfamily > BASS family > small solute transporter (BASS) (1)
